Pathway: Ubiquinone and other terpenoid-quinone biosynthesis - Calliphora vicina (urban bluebottle blowfly)
KEGG pathway cvj00130
Organism: Calliphora vicina (urban bluebottle blowfly) (Eukaryotes > Animals > Insects > Diptera)
The steps and any description are KEGG's general ones. This genome's genes are matched to them by orthology.
Only part of this genome's gene assignments is listed here.
Class: Metabolism > Metabolism of cofactors and vitamins

[Ubiquinone biosynthesis, eukaryotes, 4-hydroxybenzoate + polyprenyl-PP => ubiquinone (module M00128, complete in this genome)]
1. 4-Hydroxybenzoate + all-trans-Polyprenyl diphosphate => 4-Hydroxy-3-polyprenylbenzoate. all-trans-Polyprenyl diphosphate + 4-Hydroxybenzoate <=> 4-Hydroxy-3-polyprenylbenzoate + Diphosphate (R05000, EC 2.5.1.39). Catalysed by 4-hydroxybenzoate polyprenyltransferase: Coq2 (135955425).
2. 4-Hydroxy-3-polyprenylbenzoate => 3,4-Dihydroxy-5-polyprenylbenzoate. 4-Hydroxy-3-polyprenylbenzoate + 2 Reduced [2Fe-2S] ferredoxin + Oxygen + 2 H+ <=> 3,4-Dihydroxy-5-polyprenylbenzoate + 2 Oxidized [2Fe-2S] ferredoxin + H2O (R08770, EC 1.14.15.45). Catalysed by 4-hydroxy-3-polyprenylbenzoate 5-hydroxylase / 2-methoxy-6-polyprenylphenol 4-hydroxylase: Coq6 (135950097).
3. 3,4-Dihydroxy-5-polyprenylbenzoate => 3-Methoxy-4-hydroxy-5-polyprenylbenzoate. 3,4-Dihydroxy-5-polyprenylbenzoate + S-Adenosyl-L-methionine <=> 3-Methoxy-4-hydroxy-5-polyprenylbenzoate + S-Adenosyl-L-homocysteine (R08771, EC 2.1.1.114). Catalysed by polyprenyldihydroxybenzoate methyltransferase / 3-demethylubiquinol 3-O-methyltransferase: Coq3 (135951827).
4. 3-Methoxy-4-hydroxy-5-polyprenylbenzoate => 2-Polyprenyl-6-methoxyphenol. 3-Methoxy-4-hydroxy-5-polyprenylbenzoate <=> 2-Polyprenyl-6-methoxyphenol + CO2 (R08772, EC 4.1.1.130). Catalysed by 4-hydroxy-3-methoxy-5-polyprenylbenzoate decarboxylase: Coq4 (135955900).
5. 2-Polyprenyl-6-methoxyphenol => 2-Methoxy-6-all-trans-polyprenyl-1,4-benzoquinol. 2-Polyprenyl-6-methoxyphenol + 2 Reduced [2Fe-2S] ferredoxin + Oxygen + 2 H+ <=> 2-Methoxy-6-all-trans-polyprenyl-1,4-benzoquinol + 2 Oxidized [2Fe-2S] ferredoxin + H2O (R13426, EC 1.14.15.46). Catalysed by 4-hydroxy-3-polyprenylbenzoate 5-hydroxylase / 2-methoxy-6-polyprenylphenol 4-hydroxylase: Coq6.
6. 2-Methoxy-6-all-trans-polyprenyl-1,4-benzoquinol => 5-Methoxy-2-methyl-3-(all-trans-polyprenyl)benzene-1,4-diol. S-Adenosyl-L-methionine + 2-Methoxy-6-all-trans-polyprenyl-1,4-benzoquinol <=> S-Adenosyl-L-homocysteine + 5-Methoxy-2-methyl-3-(all-trans-polyprenyl)benzene-1,4-diol (R09737, EC 2.1.1.201). Catalysed by 2-methoxy-6-polyprenyl-1,4-benzoquinol methylase: Coq5 (135957191).
7. 5-Methoxy-2-methyl-3-(all-trans-polyprenyl)benzene-1,4-diol <=> 2-Polyprenyl-3-methyl-6-methoxy-1,4-benzoquinone. Reaction R13456.
8. 2-Polyprenyl-3-methyl-6-methoxy-1,4-benzoquinone => 2-Polyprenyl-3-methyl-5-hydroxy-6-methoxy-1,4-benzoquinone. 2-Polyprenyl-3-methyl-6-methoxy-1,4-benzoquinone + NADH + Oxygen <=> 2-Polyprenyl-3-methyl-5-hydroxy-6-methoxy-1,4-benzoquinone + NAD+ + H2O (R13408, EC 1.14.13.253). Catalysed by 3-demethoxyubiquinone 3-hydroxylase (NADH): Coq7 (135948656).
9. 2-Polyprenyl-3-methyl-5-hydroxy-6-methoxy-1,4-benzoquinone <=> Ubiquinone. 2-Polyprenyl-3-methyl-5-hydroxy-6-methoxy-1,4-benzoquinone + S-Adenosyl-L-methionine <=> Ubiquinone + S-Adenosyl-L-homocysteine (R08781, EC 2.1.1.64). Catalysed by polyprenyldihydroxybenzoate methyltransferase / 3-demethylubiquinol 3-O-methyltransferase: Coq3.

[Further reactions]
* Phylloquinol => Vitamin K1 epoxide. Gla protein + Vitamin K1 epoxide + H2O <=> Gla protein precursor + Phylloquinol + CO2 + Oxygen (R05144, EC 4.1.1.90). Catalysed by vitamin K-dependent gamma-carboxylase: GC (135955361).
* Vitamin K1 epoxide => Phylloquinone. Phylloquinone + Oxidized dithiothreitol + H2O <=> Vitamin K1 epoxide + Dithiothreitol (R03511, EC 1.17.4.4). Catalysed by vitamin-K-epoxide reductase (warfarin-sensitive): Vkor (135961154).
* Menaquinol => 2,3-Epoxymenaquinone. 2,3-Epoxymenaquinone + Gla protein + H2O <=> Menaquinol + Gla protein precursor + CO2 + Oxygen (R09991, EC 4.1.1.90). Catalysed by vitamin K-dependent gamma-carboxylase: GC.
* 2,3-Epoxymenaquinone => Menaquinone. 2,3-Epoxymenaquinone + Dithiothreitol <=> Menaquinone + Oxidized dithiothreitol + H2O (R09992, EC 1.17.4.4). Catalysed by vitamin-K-epoxide reductase (warfarin-sensitive): Vkor.
* L-Tyrosine => 3-(4-Hydroxyphenyl)pyruvate. L-Tyrosine + 2-Oxoglutarate <=> 3-(4-Hydroxyphenyl)pyruvate + L-Glutamate (R00734, EC 2.6.1.5). Catalysed by tyrosine aminotransferase: Tat (135958879).
* 4-Coumarate => p-Coumaroyl-CoA. ATP + 4-Coumarate + CoA <=> AMP + Diphosphate + p-Coumaroyl-CoA (R01616, EC 6.2.1.12). Catalysed by 4-coumarate--CoA ligase: 135956530.
* 2-Hexaprenyl-3-methyl-5-hydroxy-6-methoxy-1,4-benzoquinone => Ubiquinone. 2-Hexaprenyl-3-methyl-5-hydroxy-6-methoxy-1,4-benzoquinone + S-Adenosyl-L-methionine <=> Ubiquinone-6 + S-Adenosyl-L-homocysteine (R02175, EC 2.1.1.64). Catalysed by polyprenyldihydroxybenzoate methyltransferase / 3-demethylubiquinol 3-O-methyltransferase: Coq3.
* S-Adenosyl-L-methionine + 3-Demethylubiquinone-9 <=> S-Adenosyl-L-homocysteine + Ubiquinone-9 (R07235, EC 2.1.1.64). Catalysed by polyprenyldihydroxybenzoate methyltransferase / 3-demethylubiquinol 3-O-methyltransferase: Coq3.
* 2-Polyprenyl-6-methoxyphenol + Oxygen <=> 2-Polyprenyl-6-methoxy-1,4-benzoquinone + H2O (R08773, EC 1.14.13.-). Catalysed by 4-hydroxy-3-polyprenylbenzoate 5-hydroxylase / 2-methoxy-6-polyprenylphenol 4-hydroxylase: Coq6.
* 2-Polyprenyl-6-methoxy-1,4-benzoquinone + S-Adenosyl-L-methionine <=> 2-Polyprenyl-3-methyl-6-methoxy-1,4-benzoquinone + S-Adenosyl-L-homocysteine (R08774). Catalysed by 2-methoxy-6-polyprenyl-1,4-benzoquinol methylase: Coq5.

[Modules complete in this genome]
* Ubiquinone biosynthesis, eukaryotes, 4-hydroxybenzoate + polyprenyl-PP => ubiquinone (M00128)
